Organism: Homo sapiens

Components:
1. ATP8B4 (Probable phospholipid-transporting ATPase IM, UniProt Q8TF62)
2. TMEM230 (Transmembrane protein 230, UniProt Q96A57)

hu.MAP: huMAP3_05110.1
Evidence: machine learning method evidence used in automatic assertion (ECO:0008004)

Complex: Predicted complex ATP8B4-TMEM230
Complex Portal accession: CPX-24979